MapMan bin: Protein modification (part 2 of 2)
Species: Brassica napus
Database: MapMan bin assignment (PLAZA 5.0)
Identifier: 18
Child terms with annotated genes: Protein modification > glycosylation (235); Protein modification > methylation (10); Protein modification > targeting peptide maturation (135); Protein modification > cysteine disulfide formation (59); Protein modification > protein folding (142); Protein modification > acetylation (36); Protein modification > lipidation (83); Protein modification > phosphorylation (3298); Protein modification > ADP-ribosylation (16); Protein modification > tyrosine sulfation (4); Protein modification > S-nitrosylation (15); Protein modification > S-glutathionylation (113); Protein modification > hydroxylation (43)

Protein modification > phosphorylation, continued:
A09p55600, A09p55930, A09p56330, A09p56350, A09p56550, A09p56900, A09p57010, A09p57120, A09p58770, A09p58780, A09p58890, A09p59350, A09p59370, A09p59610, A09p59970, A09p60080, A09p60120, A09p60210, A09p60760, A09p60960, A09p61010, A09p61020, A09p61030, A09p61360, A09p62180,
A09p62310, A09p62570, A09p63300, A09p63680, A09p63760, A09p64420, A09p64440, A09p64450, A09p64460, A09p64770, A09p64820, A09p65070, A09p65230, A09p65410, A09p65620, A09p65770, A09p65910, A09p66140, A09p66150, A09p66290, A09p66410, A09p66430, A09p66840, A09p67880, A09p68120,
A09p68230, A09p68450, A09p68920, A10p00300, A10p00460, A10p00760, A10p02110, A10p02280, A10p02440, A10p02880, A10p03130, A10p03500, A10p03610, A10p05280, A10p05410, A10p05560, A10p05700, A10p05720, A10p05980, A10p06100, A10p06130, A10p06450, A10p07670, A10p08080, A10p08400,
A10p08700, A10p08760, A10p08940, A10p09040, A10p09050, A10p09060, A10p09520, A10p11230, A10p11280, A10p11630, A10p11830, A10p12370, A10p12740, A10p13040, A10p13100, A10p13220, A10p13810, A10p13940, A10p14120, A10p14160, A10p14340, A10p14360, A10p14380, A10p14600, A10p15040,
A10p15080, A10p15320, A10p15340, A10p15670, A10p15730, A10p15870, A10p15910, A10p16050, A10p16170, A10p16270, A10p16290, A10p16310, A10p16340, A10p16920, A10p16930, A10p17390, A10p17420, A10p17430, A10p17440, A10p17450, A10p17500, A10p17510, A10p17520, A10p17530, A10p17540,
A10p17740, A10p18180, A10p18850, A10p18880, A10p18890, A10p19090, A10p19350, A10p19520, A10p19630, A10p20210, A10p20250, A10p20320, A10p20680, A10p20860, A10p20950, A10p20980, A10p21060, A10p21330, A10p22620, A10p22700, A10p22720, A10p23070, A10p23290, A10p23790, A10p23950,
A10p24260, A10p25060, A10p25620, A10p25760, A10p25920, A10p26660, A10p26750, A10p27050, A10p27300, A10p27470, A10p28130, A10p28510, A10p28860, A10p28870, A10p28920, A10p28940, A10p29040, A10p29440, A10p29550, A10p29630, A10p29640, A10p30990, A10p31020, A10p31300, A10p31580,
A10p32370, A10p32460, A10p32550, A10p32620, A10p32950, A10p33260, A10p33330, A10p33520, A10p33570, A10p33790, BNapus_Darmor_BZH_scaffold_103p00070, BNapus_Darmor_BZH_scaffold_104p00070, BNapus_Darmor_BZH_scaffold_109p00260, BNapus_Darmor_BZH_scaffold_113p00080, BNapus_Darmor_BZH_scaffold_113p00090, BNapus_Darmor_BZH_scaffold_113p00190, BNapus_Darmor_BZH_scaffold_114p00300, BNapus_Darmor_BZH_scaffold_117p00020, BNapus_Darmor_BZH_scaffold_118p00020, BNapus_Darmor_BZH_scaffold_118p00030, BNapus_Darmor_BZH_scaffold_119p00160, BNapus_Darmor_BZH_scaffold_122p00220, BNapus_Darmor_BZH_scaffold_122p00280, BNapus_Darmor_BZH_scaffold_133p00170, BNapus_Darmor_BZH_scaffold_145p00200,
BNapus_Darmor_BZH_scaffold_146p00070, BNapus_Darmor_BZH_scaffold_149p00150, BNapus_Darmor_BZH_scaffold_149p00220, BNapus_Darmor_BZH_scaffold_167p00110, BNapus_Darmor_BZH_scaffold_167p00120, BNapus_Darmor_BZH_scaffold_167p00150, BNapus_Darmor_BZH_scaffold_167p00180, BNapus_Darmor_BZH_scaffold_209p00050, BNapus_Darmor_BZH_scaffold_209p00080, BNapus_Darmor_BZH_scaffold_229p00100, BNapus_Darmor_BZH_scaffold_38p01030, BNapus_Darmor_BZH_scaffold_38p01050, BNapus_Darmor_BZH_scaffold_38p01260, BNapus_Darmor_BZH_scaffold_38p01840, BNapus_Darmor_BZH_scaffold_38p02390, BNapus_Darmor_BZH_scaffold_38p02560, BNapus_Darmor_BZH_scaffold_78p00450, BNapus_Darmor_BZH_scaffold_97p00070, BNapus_Darmor_BZH_scaffold_97p00080, BNapus_Darmor_BZH_scaffold_97p00270, BNapus_Darmor_BZH_scaffold_99p00250, BNapus_Darmor_BZH_scaffold_99p00300, BNapus_Darmor_BZH_scaffold_99p00320, C01p00080, C01p00340,
C01p00510, C01p01060, C01p01890, C01p01950, C01p02750, C01p03380, C01p03450, C01p03590, C01p03670, C01p03820, C01p04270, C01p04320, C01p04600, C01p04830, C01p05260, C01p05600, C01p05840, C01p06060, C01p06210, C01p06270, C01p06680, C01p06770, C01p06930, C01p07180, C01p07650,
C01p07750, C01p07810, C01p07870, C01p07980, C01p09390, C01p10120, C01p10480, C01p10530, C01p10600, C01p10850, C01p10870, C01p10930, C01p11000, C01p11120, C01p11310, C01p11820, C01p12040, C01p12060, C01p12600, C01p12690, C01p12700, C01p12990, C01p14090, C01p14240, C01p14520,
C01p14760, C01p15290, C01p15610, C01p16030, C01p16310, C01p16990, C01p17410, C01p17440, C01p17450, C01p17750, C01p17760, C01p17770, C01p17920, C01p17950, C01p17970, C01p17980, C01p17990, C01p18000, C01p18010, C01p18710, C01p18740, C01p18930, C01p19310, C01p19730, C01p19790,
C01p20050, C01p20560, C01p21820, C01p21850, C01p22510, C01p22650, C01p22790, C01p23060, C01p23450, C01p23460, C01p25320, C01p25500, C01p27710, C01p28760, C01p28800, C01p28940, C01p29010, C01p29060, C01p29160, C01p29210, C01p29740, C01p29940, C01p30310, C01p31500, C01p32240,
C01p33130, C01p33460, C01p34380, C01p35640, C01p36320, C01p37420, C01p37470, C01p37560, C01p38340, C01p38350, C01p38370, C01p38500, C01p38560, C01p38660, C01p39110, C01p39670, C01p39890, C01p39970, C01p40090, C01p40470, C01p41120, C01p41640, C01p43030, C01p43710, C01p43970,
C01p44110, C01p44420, C01p44510, C01p44910, C01p45230, C01p45460, C01p46350, C01p46370, C01p46380, C01p46820, C01p46850, C01p47180, C01p47480, C01p48480, C01p49130, C01p49270, C01p49630, C01p49720, C01p49820, C01p50160, C01p50890, C01p50930, C01p52000, C01p52030, C01p52480,
C01p52550, C01p53110, C02p00050, C02p00060, C02p00110, C02p00120, C02p00420, C02p00620, C02p00680, C02p00960, C02p00980, C02p01100, C02p02830, C02p02980, C02p03430, C02p04360, C02p04510, C02p04520, C02p04630, C02p04740, C02p05420, C02p05550, C02p05660, C02p05910, C02p07260,
C02p08380, C02p08460, C02p08760, C02p09740, C02p10040, C02p10190, C02p10520, C02p11310, C02p11590, C02p11820, C02p11830, C02p12790, C02p12850, C02p12870, C02p12880, C02p12970, C02p13000, C02p13410, C02p13430, C02p13470, C02p13580, C02p14690, C02p14910, C02p15040, C02p15200,
C02p15630, C02p15760, C02p16050, C02p16460, C02p16850, C02p17880, C02p20510, C02p22180, C02p23300, C02p23340, C02p23560, C02p24480, C02p24520, C02p26170, C02p26220, C02p26950, C02p27090, C02p27280, C02p27520, C02p27690, C02p27700, C02p27800, C02p28940, C02p28990, C02p29810,
C02p29970, C02p30100, C02p30190, C02p30240, C02p31080, C02p31100, C02p31130, C02p31740, C02p31760, C02p33060, C02p34260, C02p34420, C02p36090, C02p36340, C02p36770, C02p36780, C02p36790, C02p36850, C02p37030, C02p37710, C02p38370, C02p38930, C02p39810, C02p40110, C02p40270,
C02p42190, C02p42540, C02p43800, C02p43890, C02p44840, C02p45290, C02p45390, C02p45770, C02p46290, C02p46620, C02p46630, C02p47300, C02p48280, C02p48320, C02p48350, C02p49490, C02p49960, C02p50330, C02p50450, C02p50910, C02p52600, C02p53240, C02p54780, C02p54840, C02p55340,
C02p56480, C02p57280, C02p57380, C02p57650, C02p57770, C02p58330, C02p58400, C02p58520, C02p58820, C02p59250, C02p59470, C02p59880, C02p60040, C02p60800, C02p60810, C02p60820, C02p61530, C02p61540, C02p62100, C02p62600, C02p63030, C02p63710, C02p64220, C02p64530, C02p64580,
C03p00080, C03p00160, C03p00170, C03p00190, C03p00390, C03p00410, C03p00530, C03p00890, C03p01150, C03p01330, C03p01690, C03p02260, C03p02580, C03p04130, C03p04480, C03p04820, C03p05310, C03p06020, C03p06030, C03p06310, C03p06920, C03p07480, C03p07730, C03p07750, C03p07920,
C03p08710, C03p09030, C03p09390, C03p09450, C03p10160, C03p10380, C03p10420, C03p10450, C03p10540, C03p10690, C03p10790, C03p11380, C03p11560, C03p12910, C03p12920, C03p12930, C03p12940, C03p13700, C03p13760, C03p13770, C03p13970, C03p14050, C03p14430, C03p14530, C03p14540,
C03p14660, C03p14860, C03p14900, C03p15180, C03p15220, C03p15520, C03p15570, C03p16200, C03p16410, C03p16660, C03p17010, C03p17150, C03p17730, C03p17970, C03p18860, C03p18870, C03p19470, C03p19700, C03p19710, C03p20000, C03p20280, C03p20420, C03p20740, C03p20970, C03p21000,
C03p21620, C03p22470, C03p22620, C03p22750, C03p22860, C03p23520, C03p23670, C03p24000, C03p24480, C03p24540, C03p25220, C03p25370, C03p25740, C03p25960, C03p25970, C03p26150, C03p26270, C03p26450, C03p26690, C03p26800, C03p27270, C03p28040, C03p28210, C03p28220, C03p28420,
C03p28690, C03p29090, C03p29100, C03p29160, C03p29650, C03p30710, C03p31260, C03p31430, C03p32480, C03p32510, C03p32770, C03p33120, C03p33140, C03p33320, C03p33410, C03p33920, C03p34170, C03p34600, C03p34650, C03p35420, C03p35480, C03p36330, C03p36350, C03p36790, C03p37250,
C03p37870, C03p37880, C03p38060, C03p38210, C03p39010, C03p39070, C03p39090, C03p39800, C03p39810, C03p39820, C03p39910, C03p40260, C03p40300, C03p40310, C03p40620, C03p41150, C03p41240, C03p41380, C03p41600, C03p41780, C03p42260, C03p42280, C03p42390, C03p42630, C03p43450,
C03p43600, C03p43770, C03p44320, C03p46440, C03p46540, C03p46560, C03p47600, C03p47940, C03p48600, C03p48800, C03p48890, C03p49700, C03p49740, C03p50110, C03p50450, C03p50470, C03p50830, C03p50980, C03p51150, C03p51170, C03p51530, C03p51540, C03p51660, C03p52520, C03p54240,
C03p54260, C03p55010, C03p55030, C03p55590, C03p55670, C03p55910, C03p55930, C03p56870, C03p57960, C03p58110, C03p58450, C03p58610, C03p58830, C03p59960, C03p60450, C03p60480, C03p60840, C03p61210, C03p61250, C03p62450, C03p62740, C03p62790, C03p64020, C03p64570, C03p64640,
C03p65650, C03p65850, C03p66070, C03p66240, C03p66500, C03p67140, C03p67280, C03p67940, C03p69000, C03p69430, C03p69920, C03p69940, C03p69950, C03p69960, C03p70100, C03p70640, C03p70970, C03p71100, C03p71390, C03p71770, C03p71800, C03p72410, C03p72890, C03p75310, C03p75620,
C03p76050, C03p76080, C03p76100, C03p76150, C03p76170, C03p76180, C03p76810, C03p76820, C03p77100, C03p77130, C03p77620, C03p77850, C03p80770, C03p80880, C03p81430, C03p81440, C03p81610, C03p81710, C03p82860, C03p83130, C03p83670, C03p84050, C03p84470, C03p84620, C03p84630,
C03p84640, C03p84650, C03p84660, C03p84950, C03p85770, C03p86270, C03p86590, C03p86900, C03p87000, C03p87390, C03p87430, C03p87440, C03p87570, C03p88140, C03p88400, C03p89540, C03p89570, C03p90230, C03p90240, C03p90320, C03p90550, C03p90570, C03p91070, C03p91750, C03p92370,
C03p93290, C03p93410, C03p93420, C04p00840, C04p00900, C04p01060, C04p02440, C04p03020, C04p03100, C04p03200, C04p03700, C04p03870, C04p03980, C04p04050, C04p04290, C04p04650, C04p04660, C04p04740, C04p05660, C04p05830, C04p06300, C04p06450, C04p06820, C04p06960, C04p07210,
C04p07270, C04p07340, C04p07660, C04p07940, C04p09040, C04p10220, C04p10230, C04p10890, C04p11550, C04p11760, C04p12440, C04p12850, C04p13650, C04p14130, C04p14960, C04p14970, C04p15480, C04p15540, C04p16100, C04p16560, C04p16700, C04p16900, C04p16950, C04p17160, C04p18470,
C04p18880, C04p19510, C04p19550, C04p19820, C04p20140, C04p20690, C04p20700, C04p21640, C04p21650, C04p21730, C04p22030, C04p22090, C04p23270, C04p23500, C04p24350, C04p24610, C04p25140, C04p25720, C04p25820, C04p27270, C04p27310, C04p27470, C04p27550, C04p27890, C04p28550,
C04p29430, C04p29480, C04p29910, C04p29940, C04p29960, C04p30740, C04p32920, C04p32950, C04p33060, C04p33100, C04p33140, C04p33460, C04p33740, C04p33980, C04p35740, C04p36420, C04p36450, C04p36840, C04p36900, C04p37060, C04p37360, C04p37660, C04p38330, C04p38530, C04p38670,
C04p41110, C04p41130, C04p41370, C04p41380, C04p42430, C04p42760, C04p43200, C04p43280, C04p43520, C04p43540, C04p43610, C04p44730, C04p44920, C04p44960, C04p45210, C04p45500, C04p45510, C04p45830, C04p46530, C04p46640, C04p47230, C04p47370, C04p47740, C04p48500, C04p48960,
C04p49570, C04p50660, C04p52340, C04p52390, C04p52610, C04p52700, C04p52740, C04p52800, C04p53130, C04p53540, C04p53740, C04p53950, C04p53980, C04p54720, C04p54940, C04p55030, C04p55050, C04p55200, C04p55480, C04p56030, C04p56220, C04p56230, C04p56270, C04p56530, C04p58120,
C04p58890, C04p59290, C04p59760, C04p60140, C04p60170, C04p60950, C04p61300, C04p61460, C04p61470, C04p62000, C04p62480, C04p62610, C04p63080, C04p63200, C04p63590, C04p64120, C04p64270, C04p64450, C04p64890, C04p65450, C04p67040, C04p67450, C04p67820, C04p67830, C04p67850,
C04p67950, C04p67990, C04p68660, C04p69200, C04p69270, C04p69330, C04p69420, C04p69610, C04p69760, C04p69850, C04p69920, C04p70200, C04p70560, C04p70690, C04p71260, C04p71490, C04p71610, C04p71730, C04p71930, C04p72080, C04p72370, C05p00310, C05p00490, C05p00800, C05p02020,
C05p02090, C05p02260, C05p02630, C05p02900, C05p03190, C05p03290, C05p04880, C05p04990, C05p05110, C05p05230, C05p05240, C05p05460, C05p05600, C05p05630, C05p05650, C05p05930, C05p06730, C05p07030, C05p07050, C05p07180, C05p07450, C05p07950, C05p08140, C05p08350, C05p08570,
C05p08940, C05p09220, C05p09290, C05p09560, C05p09570, C05p09580, C05p09610, C05p10600, C05p10750, C05p11310, C05p11760, C05p12170, C05p12180, C05p12210, C05p14320, C05p14380, C05p14420, C05p14640, C05p15010, C05p15970, C05p15980, C05p16120, C05p16140, C05p16450, C05p16480,
C05p16650, C05p16740, C05p17320, C05p17460, C05p17810, C05p19270, C05p19950, C05p19980, C05p20080, C05p20120, C05p20130, C05p20580, C05p21400, C05p21960, C05p23170, C05p23450, C05p24750, C05p24940, C05p25060, C05p25120, C05p25180, C05p25500, C05p27440, C05p28470, C05p28490,
C05p28500, C05p28520, C05p29130, C05p29640, C05p29700, C05p33530, C05p34020, C05p35700, C05p36260, C05p36960, C05p37020, C05p37220, C05p37420, C05p37690, C05p37930, C05p39960, C05p40960, C05p41840, C05p41850, C05p43200, C05p43240, C05p43820, C05p44190, C05p44540, C05p45290,
C05p45850, C05p45930, C05p46120, C05p46710, C05p48150, C05p48500, C05p48510, C05p48590, C05p48840, C05p49010, C05p49020, C05p49110, C05p49540, C05p49760, C05p50980, C05p51510, C05p51860, C05p51870, C05p51960, C05p52010, C05p52360, C05p52430, C05p52440, C05p52520, C05p52970,
C05p53010, C05p54160, C05p54180, C05p54520, C05p54860, C05p55250, C05p55330, C05p56740, C05p57120, C05p57410, C05p57510, C05p58180, C05p58270, C05p58330, C05p58600, C05p58730, C05p59110, C05p59140, C05p59150, C05p59170, C05p59620, C05p60320, C05p60580, C05p60630, C05p61070,
C05p61140, C05p61230, C05p61440, C05p61630, C05p62090, C05p62170, C05p62420, C05p62490, C05p62720, C05p63120, C05p63210, C06p01280, C06p01880, C06p02450, C06p02530, C06p02720, C06p02730, C06p03020, C06p03970, C06p04410, C06p06400, C06p06850, C06p06860, C06p07180, C06p07940,
C06p08770, C06p09210, C06p09260, C06p09520, C06p09600, C06p10810, C06p11000, C06p11370, C06p11690, C06p12240, C06p12570, C06p12690, C06p13200, C06p13260, C06p14070, C06p14440, C06p14490, C06p14940, C06p15000, C06p15230, C06p16290, C06p17410, C06p17910, C06p18260, C06p18470,
C06p18540, C06p19020, C06p19640, C06p20390, C06p20760, C06p21530, C06p22430, C06p22770, C06p23220, C06p23280, C06p24130, C06p24590, C06p25470, C06p25600, C06p25650, C06p25890, C06p26080, C06p26340, C06p26410, C06p26440, C06p26650, C06p27160, C06p28050, C06p29720, C06p29740,
C06p29760, C06p29770, C06p29800, C06p30580, C06p30850, C06p32080, C06p32100, C06p33270, C06p33820, C06p33910, C06p33990, C06p34020, C06p34330, C06p34870, C06p34970, C06p35070, C06p35330, C06p35510, C06p36340, C06p36490, C06p37430, C06p39200, C06p39280, C06p39410, C06p39800,
C06p39970, C06p40130, C06p40210, C06p40230, C06p40250, C06p40690, C06p41060, C06p41170, C06p42320, C06p42340, C06p42670, C06p42810, C06p43270, C06p43590, C06p43610, C06p43830, C06p43860, C06p43990, C06p44010, C06p44290, C06p44310, C06p44500, C06p45570, C06p45660, C06p45880,
C06p45900, C06p45930, C06p46360, C06p46650, C06p46900, C06p47020, C06p47050, C06p47060, C06p47620, C06p47770, C06p47790, C06p47960, C06p48500, C06p48520, C06p48770, C06p49410, C06p49600, C06p49770, C06p49950, C06p50550, C06p50560, C06p50800, C06p51440, C06p51690, C06p52140,
C06p52260, C06p52440, C06p52830, C06p52850, C06p53430, C06p53480, C06p53490, C06p53500, C06p53510, C06p53890, C07p00570, C07p01090, C07p02750, C07p03760, C07p03890, C07p04340, C07p05190, C07p05610, C07p05730, C07p05800, C07p05990, C07p06010, C07p06170, C07p06850, C07p07160,
C07p07440, C07p09150, C07p09250, C07p09480, C07p10150, C07p10650, C07p11690, C07p13060, C07p13180, C07p13470, C07p13640, C07p14110, C07p15280, C07p15730, C07p15760, C07p15770, C07p15780, C07p15800, C07p15820, C07p15830, C07p15860, C07p15880, C07p15920, C07p16870, C07p18320,
C07p18570, C07p18770, C07p21460, C07p22360, C07p22690, C07p23990, C07p24400, C07p24500, C07p24680, C07p24860, C07p24900, C07p24990, C07p25090, C07p25630, C07p25870, C07p25960, C07p26730, C07p27600, C07p28530, C07p28810, C07p29070, C07p29090, C07p29100, C07p29130, C07p29250,
C07p29640, C07p29770, C07p30770, C07p30800, C07p30810, C07p31400, C07p31660, C07p31880, C07p32370, C07p32460, C07p32550, C07p32820, C07p33110, C07p33380, C07p33400, C07p34360, C07p34700, C07p34740, C07p34760, C07p34860, C07p35030, C07p35040, C07p35730, C07p36040, C07p36210,
C07p36670, C07p36690, C07p37290, C07p37500, C07p38050, C07p39130, C07p39390, C07p40100, C07p40170, C07p40370, C07p40400, C07p40510, C07p41160, C07p41500, C07p41870, C07p41960, C07p42010, C07p42310, C07p42710, C07p42810, C07p42960, C07p43240, C07p43380, C07p43650, C07p43710,
C07p43870, C07p45190, C07p45240, C07p45250, C07p45260, C07p45460, C07p45770, C07p46260, C07p46300, C07p46360, C07p46630, C07p47120, C07p47820, C07p48010, C07p48650, C07p48900, C07p49360, C07p49560, C07p49940, C07p50210, C07p50840, C07p50930, C07p51300, C07p52360, C07p52490,
C07p52500, C07p52520, C07p52550, C07p52560, C07p52580, C07p52940, C07p53060, C07p54080, C07p54270, C07p54690, C07p54700, C07p55190, C07p55370, C07p56160, C07p56310, C07p56480, C07p57990, C07p58320, C07p58480, C07p58500, C07p58930, C07p59180, C07p59430, C07p59640, C07p60020,
C07p60070, C07p61080, C07p61190, C07p61260, C07p61270, C07p61520, C07p63210, C07p63260, C07p63360, C07p63560, C07p63720, C08p00400, C08p00690, C08p00880, C08p01580, C08p03020, C08p03230, C08p03410, C08p03970, C08p04440, C08p05020, C08p05030, C08p05300, C08p05350, C08p06390,
C08p06980, C08p09780, C08p10010, C08p10810, C08p10930, C08p11280, C08p11430, C08p11580, C08p11710, C08p12070, C08p12410, C08p12500, C08p12920, C08p13040, C08p13230, C08p13330, C08p13840, C08p14040, C08p14290, C08p14310, C08p14410, C08p15520, C08p15590, C08p17430, C08p17550,
C08p18080, C08p18090, C08p18150, C08p18290, C08p18320, C08p18440, C08p18660, C08p18780, C08p18820, C08p19470, C08p20280, C08p20680, C08p20690, C08p20700, C08p20730, C08p20740, C08p20920, C08p21470, C08p21960, C08p22630, C08p23570, C08p23780, C08p24040, C08p24410, C08p25120,
C08p25320, C08p25580, C08p26540, C08p26650, C08p26730, C08p26780, C08p26820, C08p27090, C08p28150, C08p28350, C08p28910, C08p28940, C08p29110, C08p29140, C08p30160, C08p30290, C08p30690, C08p31260, C08p31270, C08p31360, C08p31430, C08p31690, C08p31870, C08p32450, C08p33060,
C08p33420, C08p33870, C08p33980, C08p34010, C08p34100, C08p34270, C08p34390, C08p34430, C08p34750, C08p34790, C08p35290, C08p36000, C08p36890, C08p37170, C08p37950, C08p38180, C08p38450, C08p38500, C08p38520, C08p38590, C08p38900, C08p39300, C08p39330, C08p39490, C08p39860,
C08p39980, C08p40140, C08p42090, C08p42100, C08p42220, C08p42910, C08p43190, C08p43420, C08p43520, C08p43560, C08p43670, C08p44340, C08p44540, C08p44550, C08p44610, C08p44620, C08p44630, C08p44910, C08p45760, C08p45870, C08p46130, C08p47170, C08p47260, C08p48200, C08p48210,
C08p48220, C08p48370, C08p48420, C08p48910, C08p49180, C08p49370, C08p49700, C08p49840, C08p50010, C08p50300, C08p50310, C08p50460, C08p50590, C08p51060, C08p52220, C08p52560, C08p52670, C08p53070, C08p53500, C08p53670, C08p53700, C09p00280, C09p00300, C09p00540, C09p00550,
C09p00650, C09p00950, C09p01270, C09p01280, C09p01920, C09p01930, C09p01940, C09p01960, C09p02150, C09p02770, C09p02820, C09p03270, C09p03940, C09p04330, C09p04500, C09p05210, C09p05410, C09p05490, C09p06020, C09p06280, C09p06810, C09p07280, C09p07400, C09p07590, C09p08160,
C09p08270, C09p08280, C09p08800, C09p09300, C09p09450, C09p09550, C09p10550, C09p10640, C09p11220, C09p11620, C09p11990, C09p12210, C09p12700, C09p13100, C09p13250, C09p13270, C09p13300, C09p13530, C09p13810, C09p14010, C09p14280, C09p14470, C09p14560, C09p14590, C09p15380,
C09p15510, C09p16230, C09p16300, C09p16360, C09p16990, C09p17950, C09p18020, C09p18610, C09p18730, C09p19800, C09p19880, C09p20590, C09p20610, C09p20640, C09p20680, C09p22230, C09p23360, C09p23740, C09p24100, C09p24540, C09p24920, C09p25650, C09p25700, C09p26350, C09p26360,
C09p26740, C09p27170, C09p27290, C09p27400, C09p27910, C09p28120, C09p28220, C09p28410, C09p29330, C09p32040, C09p32050, C09p32440, C09p32770, C09p33180, C09p33390, C09p33410, C09p33440, C09p33450, C09p33680, C09p33800, C09p34950, C09p35050, C09p35250, C09p35380, C09p35510,
C09p36060, C09p36680, C09p36710, C09p38090, C09p38700, C09p38740, C09p38980, C09p39190, C09p40040, C09p40550, C09p40930, C09p43900, C09p44690, C09p44930, C09p45910, C09p46230, C09p46760, C09p46860, C09p47110, C09p48040, C09p48350, C09p48530, C09p48680, C09p48700, C09p48730,
C09p49490, C09p49570, C09p49840, C09p50040, C09p50220, C09p50260, C09p50520, C09p50640, C09p51110, C09p51120, C09p51280, C09p51320, C09p51360, C09p51400, C09p52200, C09p52760, C09p52780, C09p52810, C09p52880, C09p52890, C09p52900, C09p52910, C09p52930, C09p52940, C09p52950,
C09p53200, C09p53790, C09p54860, C09p54880, C09p54890, C09p55170, C09p55510, C09p55520, C09p55540, C09p55720, C09p55880, C09p56800, C09p56850, C09p56920, C09p57470, C09p57750, C09p57840, C09p57910, C09p58030, C09p58790, C09p60570, C09p60670, C09p60690, C09p61070, C09p61380,
C09p61520, C09p62100, C09p62420, C09p62950, C09p63950, C09p64700, C09p64850, C09p65000, C09p65830, C09p65900, C09p66740, C09p67150, C09p67540, C09p68340, C09p68490, C09p68790, C09p69200, C09p69210, C09p69270, C09p69290, C09p69400, C09p69710, C09p69820, C09p69920, C09p70000,
C09p70010, C09p71500, C09p71540, C09p71940, C09p72250, C09p73190, C09p73280, C09p73450, C09p73920, C09p74170, C09p74240, C09p74430, C09p74490, C09p74670, C09p74710, C09p74920, C09p75110, C09p75270, C09p75440, C09p75890, C09p75920, C09p75930, C09p76020

Protein modification > ADP-ribosylation (16):
A02p24650 A03p31090 A04p24130 A04p24530 A04p24550 A05p13710 A05p14280 A10p18350 C02p38910 C03p37900 C04p17950 C04p19030 C04p60860 C04p61430 C04p61440 C09p54120

Protein modification > tyrosine sulfation (4):
- A06p05090
- A08p35370
- C05p06050
- C08p03470

Protein modification > S-nitrosylation (15):
C05p18160, C07p26490, C07p46110, A06p15840, A08p06240, C09p26180, A09p20710, A10p07080, C09p25540, C08p26330, A09p20140, A03p48090, C06p01190, A09p44130, A06p47610

Protein modification > S-glutathionylation (113):
- A01p05150
- A01p09170
- A01p21890
- A01p21900
- A01p21910
- A01p21930
- A01p33520
- A02p02330
- A02p05040
- A02p06270
- A03p05310
- A03p06420
- A03p08960
- A03p17110
- A03p32260
- A03p42260
- A03p42270
- A03p49240
- A03p58380
- A03p61770
- A04p00410
- A04p00420
- A04p00440
- A04p13310
- A04p15770
- A04p23260
- A04p35090
- A05p00140
- A05p00150
- A05p14930
- A06p29800
- A07p00450
- A07p11160
- A07p26150
- A07p26170
- A08p11850
- A08p11860
- A08p11870
- A08p17810
- A08p19940
- A09p07980
- A09p07990
- A09p10050
- A09p37560
- A09p54780
- A09p54800
- A09p54810
- A09p66760
- A09p68180
- A09p68410
- A10p01640
- A10p02380
- A10p05400
- A10p19510
- A10p20960
- A10p24360
- A10p25820
- BNapus_Darmor_BZH_scaffold_38p01570
- C01p05630
- C01p10760
- C01p27220
- C01p27240
- C01p27250
- C01p27270
- C01p27280
- C01p42850
- C02p06550
- C02p10080
- C03p06090
- C03p07410
- C03p10430
- C03p20210
- C03p31140
- C03p39320
- C03p51710
- C03p51720
- C03p63590
- C03p86860
- C04p00060
- C04p00070
- C04p19950
- C04p30270
- C04p30280
- C04p30310
- C04p47090
- C04p50110
- C04p59410
- C04p59420
- C04p72990
- C05p01640
- C05p02200
- C05p04980
- C05p27480
- C06p28450
- C06p28470
- C07p00870
- C07p16830
- C07p47270
- C07p56400
- C07p59480
- C08p11050
- C08p37640
- C08p37660
- C08p37670
- C08p50980
- C08p52630
- C09p09030
- C09p09040
- C09p11910
- C09p55710
- C09p57900
- C09p63060
- C09p64890

Protein modification > hydroxylation (43):
A10p20760 C08p20060 A05p41730 A08p21650 A06p16370 C03p80940 A03p56130 A08p17290 C07p05570 A09p03670 C07p37530 C09p03870 C01p35570 A09p10160 C05p18800 C07p54460 C03p86280 C01p03230 C04p70080 A06p40500 A08p29440 A07p03290 C02p10180 C03p58650 A05p03570
C01p03240 A02p05130 A08p07420 C02p27380 A01p02920 A01p02900 C01p03250 BNapus_Darmor_BZH_scaffold_64p00070 C09p12050 C05p60960 A01p02910 A01p16860 A06p33680 C03p42090 C05p31560 C01p21140 C04p04140 C09p57630
